Phosphatidylserine biosynthesis in Sphenodon punctatus

Class: Phospholipid metabolism. Proteins placed by automatic annotation (unreviewed entries).

Member: L-serine-phosphatidylethanolamine phosphatidyltransferase (EC 2.7.8.29). Genes: ENSSPUG00000008862.1 (A0A8D0GUB8)
  a 1,2-diacyl-sn-glycero-3-phosphoethanolamine + L-serine = a 1,2-diacyl-sn-glycero-3-phospho-L-serine + ethanolamine [RHEA:27606]
  1-octadecanoyl-2-(9Z-octadecenoyl)-sn-glycero-3-phosphoethanolamine + L-serine = 1-octadecanoyl-2-(9Z-octadecenoyl)-sn-glycero-3-phospho-L-serine + ethanolamine [RHEA:40795]
  1-(1Z-octadecenyl)-2-(4Z,7Z,10Z,13Z,16Z,19Z-docosahexaenoyl)-sn-glycero-3-phosphoethanolamine + L-serine = 1-(1Z-octadecenyl)-2-(4Z,7Z,10Z,13Z,16Z,19Z-docosahexaenoyl)-sn-glycero-3-phospho-L-serine + ethanolamine [RHEA:41496]
  1-(1Z-octadecenyl)-2-(9Z-octadecenoyl)-sn-glycero-3-phosphoethanolamine + L-serine = 1-(1Z-octadecenyl)-2-(9Z-octadecenoyl)-sn-glycero-3-phospho-L-serine + ethanolamine [RHEA:41600]
  1-octadecanoyl-2-(5Z,8Z,11Z,14Z)-eicosatetraenoyl-sn-glycero-3-phosphoethanolamine + L-serine = 1-octadecanoyl-2-(5Z,8Z,11Z,14Z)-eicosatetraenoyl-sn-glycero-3-phosphoserine + ethanolamine [RHEA:41500]
  1-(1Z-octadecenyl)-2-(5Z,8Z,11Z,14Z- eicosatetraenoyl)-sn-glycero-3-phosphoethanolamine + L-serine = 1-(1Z-octadecenyl)-2-(5Z,8Z,11Z,14Z-eicosatetraenoyl)-sn-glycero-3-phospho-L-serine + ethanolamine [RHEA:41604]
  1-octadecanoyl-2-(4Z,7Z,10Z,13Z,16Z,19Z-docosahexaenoyl)-sn-glycero-3-phosphoethanolamine + L-serine = 1-octadecanoyl-2-(4Z,7Z,10Z,13Z,16Z,19Z-docosahexaenoyl)-sn-glycero-3-phosphoserine + ethanolamine [RHEA:41492]
  1-hexadecanoyl-2-(9Z-octadecenoyl)-sn-glycero-3-phosphoethanolamine + L-serine = 1-hexadecanoyl-2-(9Z-octadecenoyl)-sn-glycero-3-phospho-L-serine + ethanolamine [RHEA:41484]
  1-hexadecanoyl-2-(4Z,7Z,10Z,13Z,16Z,19Z-docosahexaenoyl)-sn-glycero-3-phosphoethanolamine + L-serine = 1-hexadecanoyl-2-(4Z,7Z,10Z,13Z,16Z,19Z-docosahexaenoyl)-sn-glycero-3-phosphoserine + ethanolamine [RHEA:41488]
Member: L-serine-phosphatidylethanolamine phosphatidyltransferase (EC 2.7.8.29). Genes: ENSSPUG00000012178.1 (A0A8D0GYE0)
  a 1,2-diacyl-sn-glycero-3-phosphoethanolamine + L-serine = a 1,2-diacyl-sn-glycero-3-phospho-L-serine + ethanolamine [RHEA:27606]
  a 1,2-diacyl-sn-glycero-3-phosphocholine + L-serine = a 1,2-diacyl-sn-glycero-3-phospho-L-serine + choline [RHEA:45088]
